UDP-N-acetyl-alpha-D-glucosamine biosynthesis in Cellulosimicrobium funkei

Class: Nucleotide-sugar biosynthesis. Proteins placed by automatic annotation (unreviewed entries).

Sub-pathway: UDP-N-acetyl-alpha-D-glucosamine from N-acetyl-alpha-D-glucosamine 1-phosphate
Step 1 of 1: UDP-N-acetylglucosamine diphosphorylase (EC 2.7.7.23); glucosamine-1-phosphate N-acetyltransferase (EC 2.3.1.157). Genes: glmU (SAMN05518682_3506, A0A1N6V9P5)
  N-acetyl-alpha-D-glucosamine 1-phosphate + UTP + H(+) = UDP-N-acetyl-alpha-D-glucosamine + diphosphate [RHEA:13509]
  alpha-D-glucosamine 1-phosphate + acetyl-CoA = N-acetyl-alpha-D-glucosamine 1-phosphate + CoA + H(+) [RHEA:13725]
